Protein export - Chlorobium phaeobacteroides BS1
KEGG pathway cpb03060
Organism: Chlorobium phaeobacteroides BS1 (Prokaryotes > Bacteria > Chlorobiota > Chlorobium)
Projected from a reference pathway through KEGG orthologs, so not all of it need apply to this organism.
Class: Genetic Information Processing > Folding, sorting and degradation

Genes
- Cphamn1_2276: preprotein translocase, SecY subunit [K03076]
- Cphamn1_0313: preprotein translocase, SecE subunit [K03073]
- Cphamn1_1628: preprotein translocase, SecG subunit [K03075]
- Cphamn1_0012: protein-export membrane protein SecF [K03074]
- Cphamn1_0011: protein-export membrane protein SecD [K12257]
- Cphamn1_2348: preprotein translocase, YajC subunit [K03210]
- Cphamn1_2561: 60 kDa inner membrane insertion protein [K03217]
- Cphamn1_1274: preprotein translocase, SecA subunit [K03070; EC 7.4.2.8]
- Cphamn1_1291: signal recognition particle protein [K03106; EC 3.6.5.4]
- ffs (Cphamn1_R0055): SRP RNA; RNA component of signal recognition particle [K01983]
- Cphamn1_0359: signal recognition particle-docking protein FtsY [K03110]
- Cphamn1_0091: arsenite-activated ATPase ArsA [K01551; EC 7.3.2.7, 7.3.-.-]
- Cphamn1_0253: arsenite-activated ATPase ArsA [K01551; EC 7.3.2.7, 7.3.-.-]
- Cphamn1_0797: arsenite-activated ATPase ArsA [K01551; EC 7.3.2.7, 7.3.-.-]
- Cphamn1_1125: arsenite-activated ATPase ArsA [K01551; EC 7.3.2.7, 7.3.-.-]
- Cphamn1_2193: arsenite-activated ATPase ArsA [K01551; EC 7.3.2.7, 7.3.-.-]
- Cphamn1_2198: arsenite-activated ATPase ArsA [K01551; EC 7.3.2.7, 7.3.-.-]
- Cphamn1_0596: twin-arginine translocation protein, TatA/E family subunit [K03116]
- Cphamn1_1459: Sec-independent protein translocase, TatC subunit [K03118]
- Cphamn1_0902: signal peptidase I [K03100; EC 3.4.21.89]
- Cphamn1_1775: lipoprotein signal peptidase [K03101; EC 3.4.23.36]
